Arginine biosynthesis - Corynebacterium freneyi
KEGG pathway cfy00220
Organism: Corynebacterium freneyi (Prokaryotes > Bacteria > Actinomycetota > Corynebacterium)
Projected from a reference pathway through KEGG orthologs, so not all of it need apply to this organism.
Class: Metabolism > Amino acid metabolism

## Arginine biosynthesis, ornithine => arginine (module M00844, complete in this genome)
1. Carbamoyl phosphate + L-Ornithine => L-Citrulline. Carbamoyl phosphate + L-Ornithine <=> Orthophosphate + L-Citrulline (R01398, EC 2.1.3.3). Catalysed by ornithine carbamoyltransferase: argF (I6L56_03370).
2. L-Citrulline + L-Aspartate => N-(L-Arginino)succinate. ATP + L-Citrulline + L-Aspartate <=> AMP + Diphosphate + N-(L-Arginino)succinate (R01954, EC 6.3.4.5). Catalysed by argininosuccinate synthase: I6L56_03360.
3. N-(L-Arginino)succinate => L-Arginine + Fumarate. N-(L-Arginino)succinate <=> Fumarate + L-Arginine (R01086, EC 4.3.2.1). Catalysed by argininosuccinate lyase: argH (I6L56_03355).

## Arginine biosynthesis, glutamate => acetylcitrulline => arginine (module M00845, partly present)
1. L-Glutamate => N-Acetyl-L-glutamate. Acetyl-CoA + L-Glutamate <=> CoA + N-Acetyl-L-glutamate (R00259, EC 2.3.1.1). Catalysed by glutamate N-acetyltransferase / amino-acid N-acetyltransferase: argJ (I6L56_03385); N-acetylglutamate synthase: I6L56_07425.
2. N-Acetyl-L-glutamate => N-Acetyl-L-glutamate 5-phosphate. Reaction R02649. No gene is listed for this step.
3. N-Acetyl-L-glutamate 5-phosphate => N-Acetyl-L-glutamate 5-semialdehyde. N-Acetyl-L-glutamate 5-semialdehyde + Orthophosphate + NADP+ <=> N-Acetyl-L-glutamate 5-phosphate + NADPH + H+ (R03443, EC 1.2.1.38). Catalysed by N-acetyl-gamma-glutamyl-phosphate reductase: argC (I6L56_03390).
4. N-Acetyl-L-glutamate 5-semialdehyde => N-Acetylornithine. N-Acetylornithine + 2-Oxoglutarate <=> N-Acetyl-L-glutamate 5-semialdehyde + L-Glutamate (R02283, EC 2.6.1.11). Catalysed by acetylornithine/N-succinyldiaminopimelate aminotransferase: I6L56_03375.
5. N-Acetylornithine + Carbamoyl phosphate => N-Acetyl-L-citrulline. Reaction R07245. No gene is listed for this step.
6. N-Acetyl-L-citrulline => L-Citrulline. Reaction R09107. No gene is listed for this step.
7. L-Citrulline + L-Aspartate => N-(L-Arginino)succinate. Reaction R01954 (I6L56_03360), as in step 2 of module M00844.
8. N-(L-Arginino)succinate => L-Arginine + Fumarate. Reaction R01086 (argH), as in step 3 of module M00844.

## Ornithine-ammonia cycle (module M00978, partly present)
1. Ammonia => L-Glutamine. ATP + L-Glutamate + Ammonia <=> ADP + Orthophosphate + L-Glutamine (R00253, EC 6.3.1.2). Catalysed by glutamine synthetase: glnA (I6L56_04265), glnA (I6L56_04280), glnA (I6L56_04395).
2. L-Glutamine => Carbamoyl phosphate. 2 ATP + L-Glutamine + HCO3- + H2O <=> 2 ADP + Orthophosphate + L-Glutamate + Carbamoyl phosphate (R00575, EC 6.3.5.5). Catalysed by carbamoyl-phosphate synthase large subunit: carB (I6L56_02400); carbamoyl-phosphate synthase small subunit: carA (I6L56_02395).
3. Carbamoyl phosphate => L-Citrulline. Reaction R01398 (argF), as in step 1 of module M00844.
4. L-Citrulline => N-(L-Arginino)succinate. Reaction R01954 (I6L56_03360), as in step 2 of module M00844.
5. N-(L-Arginino)succinate => L-Arginine. Reaction R01086 (argH), as in step 3 of module M00844.
6. L-Arginine => CO2 + Ammonia. Reaction R13308. No gene is listed for this step.

## Further reactions
- N-Acetylornithine <=> L-Ornithine. N-Acetylornithine + L-Glutamate <=> L-Ornithine + N-Acetyl-L-glutamate (R02282, EC 2.3.1.35). Catalysed by glutamate N-acetyltransferase / amino-acid N-acetyltransferase: argJ.
- L-Glutamate <=> Ammonia. L-Glutamate + NADP+ + H2O <=> 2-Oxoglutarate + Ammonia + NADPH + H+ (R00248, EC 1.4.1.4). Catalysed by glutamate dehydrogenase (NADP+): gdhA (I6L56_03580).
- L-Glutamine => Ammonia. L-Glutamine + H2O <=> L-Glutamate + Ammonia (R00256, EC 3.5.1.2, 6.3.5.5). Catalysed by glutaminase: glsA (I6L56_04370); carbamoyl-phosphate synthase large subunit: carB; carbamoyl-phosphate synthase small subunit: carA; phosphoribosylformylglycinamidine synthase subunit PurQ / glutaminase: purQ (I6L56_06770).
- 2-Oxoglutarate => L-Glutamate. L-Alanine + 2-Oxoglutarate <=> Pyruvate + L-Glutamate (R00258, EC 2.6.1.2). Catalysed by alanine-synthesizing transaminase: I6L56_07780.

## Modules complete in this genome
- Arginine biosynthesis, ornithine => arginine (M00844)
